# Porphyrin metabolism - Hydrogenibacillus sp. N12
KEGG pathway hyi00860
Organism: Hydrogenibacillus sp. N12 (Prokaryotes > Bacteria > Bacilli > Hydrogenibacillus)
Projected from a reference pathway through KEGG orthologs, so not all of it need apply to this organism.
Class: Metabolism > Metabolism of cofactors and vitamins

Heme biosynthesis, bacteria, glutamyl-tRNA => coproporphyrin III => heme (module M00926, complete in this genome):
1. L-Glutamyl-tRNA(Glu) => (S)-4-Amino-5-oxopentanoate. L-Glutamyl-tRNA(Glu) + NADPH + H+ <=> (S)-4-Amino-5-oxopentanoate + tRNA(Glu) + NADP+ (R04109, EC 1.2.1.70). Catalysed by glutamyl-tRNA reductase: hemA (K2M58_03770).
2. (S)-4-Amino-5-oxopentanoate => 5-Aminolevulinate. 5-Aminolevulinate <=> (S)-4-Amino-5-oxopentanoate (R02272, EC 5.4.3.8). Catalysed by glutamate-1-semialdehyde 2,1-aminomutase: K2M58_02075, hemL (K2M58_03820).
3. 5-Aminolevulinate => Porphobilinogen. 2 5-Aminolevulinate <=> Porphobilinogen + 2 H2O (R00036, EC 4.2.1.24). Catalysed by porphobilinogen synthase: hemB (K2M58_03790).
4. Porphobilinogen => Hydroxymethylbilane. 4 Porphobilinogen + H2O <=> Hydroxymethylbilane + 4 Ammonia (R00084, EC 2.5.1.61). Catalysed by hydroxymethylbilane synthase: hemC (K2M58_03780).
5. Hydroxymethylbilane => Uroporphyrinogen III. Hydroxymethylbilane <=> Uroporphyrinogen III + H2O (R03165, EC 4.2.1.75). Catalysed by uroporphyrinogen-III synthase: K2M58_03785; uroporphyrinogen III methyltransferase / synthase: cobA (K2M58_09055).
6. Uroporphyrinogen III => Coproporphyrinogen III. Uroporphyrinogen III <=> Coproporphyrinogen III + 4 CO2 (R03197, EC 4.1.1.37). Catalysed by uroporphyrinogen decarboxylase: hemE (K2M58_12275).
7. Coproporphyrinogen III => Coproporphyrin III. Coproporphyrinogen III + 3 Oxygen <=> Coproporphyrin III + 3 Hydrogen peroxide (R04178, EC 1.3.3.15). Catalysed by protoporphyrinogen/coproporphyrinogen III oxidase: hemG (K2M58_12265).
8. Coproporphyrin III => Fe-coproporphyrin III. Fe-coproporphyrin III + 2 H+ <=> Coproporphyrin III + Fe2+ (R11329, EC 4.99.1.9). Catalysed by protoporphyrin/coproporphyrin ferrochelatase: hemH (K2M58_12270).
9. Fe-coproporphyrin III => Heme. Fe-coproporphyrin III + 2 Hydrogen peroxide <=> Heme + 2 CO2 + 4 H2O (R11522, EC 1.3.98.5). Catalysed by hydrogen peroxide-dependent heme synthase: K2M58_10890.

Heme biosynthesis, plants and bacteria, glutamate => heme (module M00121, partly present):
1. L-Glutamate => L-Glutamyl-tRNA(Glu). tRNA(Glu) + L-Glutamate + ATP <=> L-Glutamyl-tRNA(Glu) + Diphosphate + AMP (R05578, EC 6.1.1.17). Catalysed by glutamyl-tRNA synthetase: gltX (K2M58_05700).
2. L-Glutamyl-tRNA(Glu) => (S)-4-Amino-5-oxopentanoate. Reaction R04109 (hemA), as in step 1 of module M00926.
3. (S)-4-Amino-5-oxopentanoate => 5-Aminolevulinate. Reaction R02272 (K2M58_02075, hemL), as in step 2 of module M00926.
4. 5-Aminolevulinate => Porphobilinogen. Reaction R00036 (hemB), as in step 3 of module M00926.
5. Porphobilinogen => Hydroxymethylbilane. Reaction R00084 (hemC), as in step 4 of module M00926.
6. Hydroxymethylbilane => Uroporphyrinogen III. Reaction R03165 (K2M58_03785, cobA), as in step 5 of module M00926.
7. Uroporphyrinogen III => Coproporphyrinogen III. Reaction R03197 (hemE), as in step 6 of module M00926.
8. Coproporphyrinogen III => Protoporphyrinogen IX. Reaction R03220 or R06895. No gene is listed for this step.
9. Protoporphyrinogen IX => Protoporphyrin. Protoporphyrinogen IX + 3 Oxygen <=> Protoporphyrin + 3 Hydrogen peroxide (R03222, EC 1.3.3.4). Catalysed by protoporphyrinogen/coproporphyrinogen III oxidase: hemG.
10. Protoporphyrin => Heme. Protoporphyrin + Fe2+ <=> Heme + 2 H+ (R00310, EC 4.98.1.1). Catalysed by protoporphyrin/coproporphyrin ferrochelatase: hemH.

Siroheme biosynthesis, glutamyl-tRNA => siroheme (module M00846, partly present):
1. L-Glutamyl-tRNA(Glu) => (S)-4-Amino-5-oxopentanoate. Reaction R04109 (hemA), as in step 1 of module M00926.
2. (S)-4-Amino-5-oxopentanoate => 5-Aminolevulinate. Reaction R02272 (K2M58_02075, hemL), as in step 2 of module M00926.
3. 5-Aminolevulinate => Porphobilinogen. Reaction R00036 (hemB), as in step 3 of module M00926.
4. Porphobilinogen => Hydroxymethylbilane. Reaction R00084 (hemC), as in step 4 of module M00926.
5. Hydroxymethylbilane => Uroporphyrinogen III. Reaction R03165 (K2M58_03785, cobA), as in step 5 of module M00926.
6. Uroporphyrinogen III => Precorrin 2. 2 S-Adenosyl-L-methionine + Uroporphyrinogen III <=> 2 S-Adenosyl-L-homocysteine + Precorrin 2 (R03194, EC 2.1.1.107). Catalysed by uroporphyrinogen III methyltransferase / synthase: cobA.
7. Precorrin 2 => Sirohydrochlorin. Reaction R03947. No gene is listed for this step.
8. Sirohydrochlorin => Siroheme. Siroheme + 2 H+ <=> Fe2+ + Sirohydrochlorin (R02864, EC 4.99.1.4). Catalysed by sirohydrochlorin ferrochelatase: K2M58_09050.

Further reactions:
  Fe-coproporphyrin III => Heme. Fe-coproporphyrin III + 2 S-Adenosyl-L-methionine <=> Heme + 2 CO2 + 2 5'-Deoxyadenosine + 2 L-Methionine (R12002, EC 1.3.98.6). Catalysed by AdoMet-dependent heme synthase: K2M58_02660.
  Uroporphyrinogen I => Coproporphyrinogen I. Uroporphyrinogen I <=> Coproporphyrinogen I + 4 CO2 (R04972, EC 4.1.1.37). Catalysed by uroporphyrinogen decarboxylase: hemE.
  Heme => Heme O. Heme + H2O + trans,trans-Farnesyl diphosphate <=> Heme O + Diphosphate (R07411, EC 2.5.1.141). Catalysed by heme o synthase: cyoE (K2M58_01920).
  Heme O => Heme A. Heme O + H2O + 2 Acceptor <=> Heme A + 2 Reduced acceptor (R07412, EC 1.17.99.9). Catalysed by heme a synthase: K2M58_01915.

Modules complete in this genome:
  Heme biosynthesis, bacteria, glutamyl-tRNA => coproporphyrin III => heme (M00926)
